Biotin metabolism in unclassified Bacteroides (metagenomic species pangenome msp_1493)
Subsystem of Gut microbiome atlas model msp_1493, a genome-scale metabolic model of unclassified Bacteroides (metagenomic species pangenome msp_1493). It holds 5 reactions.
The model file names no subsystems; reactions are grouped by the subsystem or pathway that their identifiers have in BiGG, VMH, KEGG or MetaCyc, so a group may be only a fragment of its pathway.

1. Biotin:CoA ligase (AMP-forming), EC 6.2.1.11, 6.3.4.9, 6.3.4.10, 6.3.4.11, 6.3.4.15
   PPi + Biotinyl-5-AMP -> ATP + H+ + BIOT  (cytosol)

2. 7,8-Diaminononanoate:carbon-dioxide cyclo-ligase, EC 6.3.3.3
   ATP + CO2 + 7-8-Diaminononanoate -> ADP + Phosphate + 3 H+ + Dethiobiotin  (cytosol)

3. 6-Carboxyhexanoyl-CoA:L-alanine C-carboxyhexanoyltransferase, EC 2.3.1.47
   L-Alanine + H+ + Pimeloyl-CoA -> CoA + CO2 + 8-Amino-7-oxononanoate  (cytosol)

4. S-Adenosyl-L-methionine:8-amino-7-oxononanoate aminotransferase, EC 2.6.1.62
   7-8-Diaminononanoate + S-Adenosyl-4-methylthio-2-oxobutanoate -> S-Adenosyl-L-methionine + 8-Amino-7-oxononanoate  (cytosol)

5. Biotinyl-5'-AMP:apo-[carboxylase] ligase (AMP-forming), EC 6.3.4.9, 6.3.4.10, 6.3.4.11, 6.3.4.15
   Biotinyl-5-AMP + Apo-[carboxylase] -> AMP + Holo-[carboxylase]  (cytosol)